A KEGG organism pathway
Organism: Caenorhabditis elegans (nematode) (Eukaryotes > Animals > other Ecdysozoa > Nematodes)
Derived from the reference map by orthology, which does not show that the pathway is active here.

[Reactions]
cis-4-Hydroxy-D-proline => 1-Pyrroline-4-hydroxy-2-carboxylate. cis-4-Hydroxy-D-proline + Oxygen <=> 1-Pyrroline-4-hydroxy-2-carboxylate + Hydrogen peroxide (R04221, EC 1.4.3.3). Catalysed by D-amino-acid oxidase: daao-1 (CELE_Y69A2AR.5).
D-Ornithine => 5-Amino-2-oxopentanoic acid. D-Ornithine + H2O + Oxygen <=> 5-Amino-2-oxopentanoic acid + Ammonia + Hydrogen peroxide (R02457, EC 1.4.3.3). Catalysed by D-amino-acid oxidase: daao-1.
D-Arginine => 5-Guanidino-2-oxopentanoate. D-Arginine + H2O + Oxygen <=> 5-Guanidino-2-oxopentanoate + Ammonia + Hydrogen peroxide (R02923, EC 1.4.3.3). Catalysed by D-amino-acid oxidase: daao-1.
D-Aspartate => Oxaloacetate. D-Aspartate + H2O + Oxygen <=> Oxaloacetate + Ammonia + Hydrogen peroxide (R00359, EC 1.4.3.1). Catalysed by D-aspartate oxidase: ddo-1 (CELE_C47A10.5), ddo-2 (CELE_F18E3.7), ddo-3 (CELE_F20H11.5).
D-Glutamine => D-Glutamate. D-Glutamine + H2O <=> D-Glutamate + Ammonia (R01579, EC 3.5.1.2). Catalysed by glutaminase: glna-1 (CELE_C09F9.3), glna-2 (CELE_DH11.1), glna-3 (CELE_F30F8.2).
L-Serine <=> D-Serine (R00589, EC 5.1.1.18). Catalysed by serine racemase: serr-1 (CELE_T01H8.2).
D-Proline => 1-Pyrroline-2-carboxylate. D-Proline + Oxygen <=> 1-Pyrroline-2-carboxylate + Hydrogen peroxide (R02894, EC 1.4.3.3). Catalysed by D-amino-acid oxidase: daao-1.

[Compounds on the reference map, across all species]
Pyruvate; L-Glutamate; 2-Oxoglutarate; Oxaloacetate; Glycine; L-Alanine; L-Lysine; L-Aspartate; L-Arginine; L-Glutamine; L-Serine; L-Methionine; L-Ornithine; L-Phenylalanine; Acetaldehyde; L-Cysteine; D-Alanine; Putrescine; L-Histidine; L-Proline; Phenylpyruvate; L-Threonine; D-Glutamate; D-Aspartate; 5-Aminopentanoate; 2,5-Dioxopentanoate; D-Ornithine; N-Acetyl-L-glutamate; LL-2,6-Diaminoheptanedioate; meso-2,6-Diaminoheptanedioate; UDP-N-acetylmuramoyl-L-alanyl-D-glutamate; D-Lysine; D-Serine; D-Proline; D-Arginine; D-Cysteine; D-Glutamine; D-Threonine; D-Methionine; D-Alanyl-D-alanine; 5-Amino-2-oxopentanoic acid; Hydroxyproline; 4-Methylthio-2-oxobutanoic acid; Bacitracin; Cadaverine; D-Lombricine; 5-Oxo-D-proline; D-Phenylalanine; N-Phospho-D-lombricine; 6-Amino-2-oxohexanoate; 2-Amino-4-oxopentanoic acid; cis-4-Hydroxy-D-proline; 1-Pyrroline-2-carboxylate; 5-Guanidino-2-oxopentanoate; 5-D-Glutamyl-D-glutamyl-peptide; (2R,4S)-2,4-Diaminopentanoate; O-D-Alanyl-poly(ribitol phosphate); 1-Pyrroline-4-hydroxy-2-carboxylate; D-Alanyl-alanyl-poly(glycerolphosphate); (2R,5S)-2,5-Diaminohexanoate; N-Acetyl-D-phenylalanine; 2-Amino-5-oxohexanoate; Linatine; 2-Oxo-4-hydroxy-5-aminovalerate; Pyrrole-2-carboxylate; D-Histidine; Staphylopine; (2S)-2-Amino-4-{[(1R)-1-carboxy-2-(1H-imidazol-4-yl)ethyl]amino}butanoate; N-Acetyl-D-glutamate

The pathway described above: D-Amino acid metabolism - Caenorhabditis elegans (nematode)
KEGG pathway cel00470
Class: Metabolism > Metabolism of other amino acids

[Related pathways]
Glycolysis / Gluconeogenesis; Citrate cycle (TCA cycle); Alanine, aspartate and glutamate metabolism; Glycine, serine and threonine metabolism; Cysteine and methionine metabolism; Lysine degradation; Arginine and proline metabolism; Histidine metabolism; Phenylalanine metabolism; Pyruvate metabolism

[References]
Miyamoto T and Homma H. D-Amino acid metabolism in bacteria. J Biochem 170:5-13 (2021) PMID:33788945
Ghssein G et al. Biosynthesis of a broad-spectrum nicotianamine-like metallophore in Staphylococcus aureus. Science 352:1105-9 (2016) PMID:27230378
